# Cellular respiration > oxidative phosphorylation > NADH dehydrogenase complex > non-core modules > alpha subcomplex > component NDUFA3

Organism: Miscanthus sinensis
Source: MapMan bin assignment (PLAZA 5.0)

Genes assigned to this bin (4):
Misin05G261800 Misin06G244500 Misin16G217600 Misin17G219000

Identifier: 2.4.1.4.1.3
Parent bin: Cellular respiration > oxidative phosphorylation > NADH dehydrogenase complex > non-core modules > alpha subcomplex
